Organism: Sphingomonas parapaucimobilis NBRC 15100. Proteins placed by automatic annotation (unreviewed entries).

Member: D-alanine--D-alanine ligase (EC 6.3.2.4). Genes: ddl (SP5_074_00440, A0A0A1WAG8)
  2 D-alanine + ATP = D-alanyl-D-alanine + ADP + phosphate + H(+) [RHEA:11224]
Member: UDP-N-acetylmuramate dehydrogenase (EC 1.3.1.98). Genes: murB (SP5_075_00010, A0A0A1WA02)
  UDP-N-acetyl-alpha-D-muramate + NADP(+) = UDP-N-acetyl-3-O-(1-carboxyvinyl)-alpha-D-glucosamine + NADPH + H(+) [RHEA:12248]
Member: glutamate racemase (EC 5.1.1.3). Genes: murI (SP5_087_00610, A0A0A1WAI3)
  L-glutamate = D-glutamate [RHEA:12813]
Member: UDP-N-acetylmuramoyl-L-alanine--D-glutamate ligase (EC 6.3.2.9). Genes: murD (SP5_075_00050, A0A0A1WBA1)
  UDP-N-acetyl-alpha-D-muramoyl-L-alanine + D-glutamate + ATP = UDP-N-acetyl-alpha-D-muramoyl-L-alanyl-D-glutamate + ADP + phosphate + H(+) [RHEA:16429]
Member: UDP-N-acetylglucosamine 1-carboxyvinyltransferase (EC 2.5.1.7). Genes: murA (SP5_042_00080, A0A0A1W6K0)
  phosphoenolpyruvate + UDP-N-acetyl-alpha-D-glucosamine = UDP-N-acetyl-3-O-(1-carboxyvinyl)-alpha-D-glucosamine + phosphate [RHEA:18681]
Member: UDP-N-acetylmuramate--L-alanine ligase (EC 6.3.2.8). Genes: murC (SP5_075_00020, A0A0A1WAI2)
  UDP-N-acetyl-alpha-D-muramate + L-alanine + ATP = UDP-N-acetyl-alpha-D-muramoyl-L-alanine + ADP + phosphate + H(+) [RHEA:23372]
Member: UDP-N-acetylmuramoyl-L-alanyl-D-glutamate--2,6-diaminopimelate ligase (EC 6.3.2.13). Genes: murE (SP5_075_00090, A0A0A1W9R6)
  UDP-N-acetyl-alpha-D-muramoyl-L-alanyl-D-glutamate + meso-2,6-diaminopimelate + ATP = UDP-N-acetyl-alpha-D-muramoyl-L-alanyl-gamma-D-glutamyl-meso-2,6-diaminopimelate + ADP + phosphate + H(+) [RHEA:23676]
Member: peptidoglycan glycosyltransferase (EC 2.4.99.28). Genes: rodA (SP5_005_00470, A0A0A1W256), mtgA (SP5_011_00050, A0A0A1W372), SP5_056_00030 (A0A0A1W7W6), SP5_063_00130 (A0A0A1W8J8), SP5_070_00980 (A0A0A1W991)
  [GlcNAc-(1->4)-Mur2Ac(oyl-L-Ala-gamma-D-Glu-L-Lys-D-Ala-D-Ala)](n)-di-trans,octa-cis-undecaprenyl diphosphate + beta-D-GlcNAc-(1->4)-Mur2Ac(oyl-L-Ala-gamma-D-Glu-L-Lys-D-Ala-D-Ala)-di-trans,octa-cis-undecaprenyl diphosphate = [GlcNAc-(1->4)-Mur2Ac(oyl-L-Ala-gamma-D-Glu-L-Lys-D-Ala-D-Ala)](n+1)-di-trans,octa-cis-undecaprenyl diphosphate + di-trans,octa-cis-undecaprenyl diphosphate + H(+) [RHEA:23708]
Member: UDP-N-acetylmuramoyl-tripeptide--D-alanyl-D-alanine ligase (EC 6.3.2.10). Genes: murF (SP5_075_00070, A0A0A1WAH6)
  D-alanyl-D-alanine + UDP-N-acetyl-alpha-D-muramoyl-L-alanyl-gamma-D-glutamyl-meso-2,6-diaminopimelate + ATP = UDP-N-acetyl-alpha-D-muramoyl-L-alanyl-gamma-D-glutamyl-meso-2,6-diaminopimeloyl-D-alanyl-D-alanine + ADP + phosphate + H(+) [RHEA:28374]
Member: phospho-N-acetylmuramoyl-pentapeptide-transferase (EC 2.7.8.13). Genes: mraY (SP5_075_00060, A0A0A1W9Z9)
  UDP-N-acetyl-alpha-D-muramoyl-L-alanyl-gamma-D-glutamyl-meso-2,6-diaminopimeloyl-D-alanyl-D-alanine + di-trans,octa-cis-undecaprenyl phosphate = di-trans,octa-cis-undecaprenyl diphospho-N-acetyl-alpha-D-muramoyl-L-alanyl-D-glutamyl-meso-2,6-diaminopimeloyl-D-alanyl-D-alanine + UMP [RHEA:28386]
Member: undecaprenyldiphospho-muramoylpentapeptide beta-N-acetylglucosaminyltransferase (EC 2.4.1.227). Genes: murG (SP5_075_00030, A0A0A1WB47)
  di-trans,octa-cis-undecaprenyl diphospho-N-acetyl-alpha-D-muramoyl-L-alanyl-D-glutamyl-meso-2,6-diaminopimeloyl-D-alanyl-D-alanine + UDP-N-acetyl-alpha-D-glucosamine = di-trans,octa-cis-undecaprenyl diphospho-[N-acetyl-alpha-D-glucosaminyl-(1->4)]-N-acetyl-alpha-D-muramoyl-L-alanyl-D-glutamyl-meso-2,6-diaminopimeloyl-D-alanyl-D-alanine + UDP + H(+) [RHEA:31227]
Other members. Genes: SP5_060_00860 (A0A0A1W7H0), dac (SP5_060_00430, A0A0A1W7S1), SP5_067_00090 (A0A0A1W8Y6), SP5_069_00620 (A0A0A1W935), SP5_087_00760 (A0A0A1WAJ9), mviN (SP5_079_00180, A0A0A1WBI1), SP5_102_00020 (A0A0A1WD83)

Pathway: peptidoglycan biosynthesis (cell wall biogenesis) in Sphingomonas parapaucimobilis NBRC 15100.
